Organism: Croceibacterium atlanticum. Proteins placed by automatic annotation (unreviewed entries).

Sub-pathway: L-serine from 3-phospho-D-glycerate
Step 1 of 3: phosphoglycerate dehydrogenase (EC 1.1.1.95); 2-oxoglutarate reductase (EC 1.1.1.399). Genes: serA (WYH_03252, A0A0F7KYE9)
  (2R)-3-phosphoglycerate + NAD(+) = 3-phosphooxypyruvate + NADH + H(+) [RHEA:12641]
  (R)-2-hydroxyglutarate + NAD(+) = 2-oxoglutarate + NADH + H(+) [RHEA:49612]
Step 2 of 3: phosphoserine transaminase (EC 2.6.1.52). Genes: serC (WYH_03251, A0A0F7KZJ6)
  O-phospho-L-serine + 2-oxoglutarate = 3-phosphooxypyruvate + L-glutamate [RHEA:14329]
  4-(phosphooxy)-L-threonine + 2-oxoglutarate = (R)-3-hydroxy-2-oxo-4-phosphooxybutanoate + L-glutamate [RHEA:16573]
Step 3 of 3: phosphoserine phosphatase (EC 3.1.3.3). Genes: serB (WYH_00398, A0A0F7KQL8)
  O-phospho-D-serine + H2O = D-serine + phosphate [RHEA:24873]
  O-phospho-L-serine + H2O = L-serine + phosphate [RHEA:21208]

Pathway: L-serine biosynthesis (amino-acid biosynthesis) in Croceibacterium atlanticum.
